One subsystem of Path2Models BMID000000140318, a genome-scale metabolic model of Brachyspira intermedia (strain ATCC 51140 / PWS/A): 1 reaction and 1 gene.
The model assigns no subsystems; reactions are grouped by the KEGG pathway of their KEGG reaction, so a group may be only a fragment of its pathway. Arrows are two-way because the pipeline did not curate directions.

- 2 Farnesyl diphosphate <-> diphosphate(3-) + presqualene diphosphate in the intracellular. farnesyl-diphosphate:farnesyl-diphosphate farnesyltransferase (EC 2.5.1.-, 2.5.1.103, 2.5.1.21, 2.5.1.96), encoded by BINT_RS02780.

Subsystem: Carotenoid biosynthesis